# Nudt22
Organism: Rattus norvegicus (translated from human by orthology)
Identifier: Q6P9U1
Protein name: Uridine diphosphate glucose pyrophosphatase NUDT22

Regulation collected from pathway and interaction resources:
- A0A0G2JSI8 regulates transcription of Nudt22 [HTRIdb; PMID 20610535]
- Binding partners, no direction known: Tle5 [HuRI, InnateDB, IntAct; PMID 25416956, 31515488]